Pathway: Monobactam biosynthesis - Candidatus Zinderia insecticola
KEGG pathway zin00261
Organism: Candidatus Zinderia insecticola (Prokaryotes > Bacteria > Betaproteobacteria > Zinderia)
Projected from a reference pathway through KEGG orthologs, so not all of it need apply to this organism.
Only part of this genome's gene assignments is listed here.
Class: Metabolism > Biosynthesis of other secondary metabolites

Monobactams are beta-lactam antibiotics containing a monocyclic beta-lactam nucleus, which is structurally different from penicillin and cephalosporin core structures with another fused ring. This diagram shows biosynthesis of nocardicin A, a naturally occurring monobactam, via the pentapeptide formed by condensation of L-4-hydroxyphenylglycine (L-pHPG), L-arginine and L-serine. Other naturally occurring monobactams are also shown but the biosynthetic pathway is not yet fully characterized. Sulfazecin and other 3-aminomonobactamic acid derivatives are derived from serine or threonine, and tabtoxinine-beta-lactam is a phytotoxin. Aztreonam, a synthetic monobactam originally isolated as SQ 26,180 from Chromobacterium violaceum, is the first clinically used monobactam.

Reactions
* Sulfate => Adenylyl sulfate. ATP + Sulfate <=> Diphosphate + Adenylyl sulfate (R00529, EC 2.7.7.4). Catalysed by sulfate adenylyltransferase subunit 1: cysN (ZICARI_142); sulfate adenylyltransferase subunit 2: cysD (ZICARI_143).
